Protein sumoylation in Escovopsis weberi

Class: Protein modification. Proteins placed by automatic annotation (unreviewed entries).

Other members. Genes: ESCO_006462 (A0A0M8N0H6), ESCO_002218 (A0A0M8N0K2), ESCO_004605 (A0A0M9VRR6)
